# Protein biosynthesis > translation initiation > eIF2A-eIF5B initiator tRNA carrier complex > component eIF2A

Organism: Avicennia marina
Source: MapMan bin assignment (PLAZA 5.0)

Genes assigned to this bin (1):
- MSTRG.4299

Identifier: 17.4.3.1
Parent bin: Protein biosynthesis > translation initiation > eIF2A-eIF5B initiator tRNA carrier complex
